# Propanoate metabolism - Acinetobacter seifertii
KEGG pathway asei00640
Organism: Acinetobacter seifertii (Prokaryotes > Bacteria > other Gammaproteobacteria > Acinetobacter)
Projected from a reference pathway through KEGG orthologs, so not all of it need apply to this organism.
Class: Metabolism > Carbohydrate metabolism

[Methylcitrate cycle (module M00982, complete in this genome)]
(1) Oxaloacetate + Propanoyl-CoA <=> 2-Methylcitrate. 2-Methylcitrate + CoA <=> Propanoyl-CoA + Oxaloacetate + H2O (R00931, EC 2.3.3.5). Catalysed by 2-methylcitrate synthase: prpC (I8T81_18355).
(2) 2-Methylcitrate => 2-Methyl-trans-aconitate. 2-Methylcitrate <=> 2-Methyl-trans-aconitate + H2O (R11263, EC 4.2.1.117). Catalysed by 2-methylcitrate dehydratase (2-methyl-trans-aconitate forming): acnD (I8T81_18350).
(3) 2-Methyl-trans-aconitate <=> (Z)-But-2-ene-1,2,3-tricarboxylate (R11264, EC 5.3.3.-). Catalysed by 2-methylaconitate isomerase: prpF (I8T81_03755).
(4) (Z)-But-2-ene-1,2,3-tricarboxylate <=> (2S,3R)-3-Hydroxybutane-1,2,3-tricarboxylate. (2S,3R)-3-Hydroxybutane-1,2,3-tricarboxylate <=> (Z)-But-2-ene-1,2,3-tricarboxylate + H2O (R04425, EC 4.2.1.99). Catalysed by aconitate hydratase 2 / 2-methylisocitrate dehydratase: I8T81_07095; aconitate hydratase A / 2-methylisocitrate dehydratase: acnA (I8T81_16060).
(5) (2S,3R)-3-Hydroxybutane-1,2,3-tricarboxylate <=> Succinate. (2S,3R)-3-Hydroxybutane-1,2,3-tricarboxylate <=> Pyruvate + Succinate (R00409, EC 4.1.3.30). Catalysed by isocitrate/methylisocitrate lyase: I8T81_13980; methylisocitrate lyase: prpB (I8T81_18360).
(6) Succinate => Fumarate. Quinone + Succinate <=> Hydroquinone + Fumarate (R02164, EC 1.3.5.1). Catalysed by succinate dehydrogenase flavoprotein subunit: I8T81_04020; succinate dehydrogenase iron-sulfur subunit: I8T81_04025; succinate dehydrogenase cytochrome b subunit: sdhC (I8T81_04010); succinate dehydrogenase membrane anchor subunit: sdhD (I8T81_04015).
(7) Fumarate => (S)-Malate. (S)-Malate <=> Fumarate + H2O (R01082, EC 4.2.1.2). Catalysed by fumarate hydratase, class I: I8T81_16315; fumarate hydratase, class II: fumC (I8T81_07770).
(8) (S)-Malate => Oxaloacetate. (S)-Malate + NAD+ <=> Oxaloacetate + NADH + H+ (R00342, EC 1.1.1.37). Catalysed by malate dehydrogenase: I8T81_02540. Alternatively: (S)-Malate + Quinone <=> Oxaloacetate + Hydroquinone (R00361, EC 1.1.5.4). Catalysed by malate dehydrogenase (quinone): mqo (I8T81_14385).

[Further reactions]
Propanoyl-CoA <=> Propenoyl-CoA. Electron-transferring flavoprotein + Propanoyl-CoA <=> Reduced electron-transferring flavoprotein + Propenoyl-CoA (R04432, EC 1.3.8.1). Catalysed by butyryl-CoA dehydrogenase: I8T81_18170.
Propenoyl-CoA <=> 3-Hydroxypropionyl-CoA. 3-Hydroxypropionyl-CoA <=> Propenoyl-CoA + H2O (R03045, EC 4.2.1.17). Catalysed by enoyl-CoA hydratase: I8T81_11765, I8T81_12050, I8T81_18165; 3-hydroxyacyl-CoA dehydrogenase / enoyl-CoA hydratase / 3-hydroxybutyryl-CoA epimerase: I8T81_03235; 3-hydroxyacyl-CoA dehydrogenase / enoyl-CoA hydratase / 3-hydroxybutyryl-CoA epimerase / enoyl-CoA isomerase: fadB (I8T81_17215).
3-Oxopropanoate => Acetyl-CoA. 3-Oxopropanoate + CoA + NAD+ <=> Acetyl-CoA + CO2 + NADH + H+ (R00705, EC 1.2.1.18, 1.2.1.27). Catalysed by malonate-semialdehyde dehydrogenase (acetylating) / methylmalonate-semialdehyde dehydrogenase: I8T81_06415, I8T81_08485, I8T81_18185.
3-Oxopropanoate => Acetyl-CoA. 3-Oxopropanoate + CoA + NADP+ <=> Acetyl-CoA + CO2 + NADPH + H+ (R00706, EC 1.2.1.18). Catalysed by malonate-semialdehyde dehydrogenase (acetylating) / methylmalonate-semialdehyde dehydrogenase: I8T81_06415, I8T81_08485, I8T81_18185.
Propanoyl-CoA => (S)-Methylmalonyl-CoA. ATP + Propanoyl-CoA + HCO3- <=> ADP + Orthophosphate + (S)-Methylmalonyl-CoA (R01859, EC 6.4.1.3). Catalysed by acetyl-CoA/propionyl-CoA/long-chain acyl-CoA carboxylase, biotin carboxylase, biotin carboxyl carrier protein: I8T81_12350.
Propanoyl-CoA <=> Propionyladenylate. Propionyladenylate + CoA <=> AMP + Propanoyl-CoA (R00926, EC 6.2.1.1). Catalysed by acetyl-CoA synthetase: acs (I8T81_00970), I8T81_07000, I8T81_18175.
Propionyladenylate <=> Propanoate. ATP + Propanoate <=> Diphosphate + Propionyladenylate (R01354, EC 6.2.1.1). Catalysed by acetyl-CoA synthetase: acs, I8T81_07000, I8T81_18175.
Propanoyl phosphate <=> Propanoyl-CoA. Propanoyl-CoA + Orthophosphate <=> Propanoyl phosphate + CoA (R00921, EC 2.3.1.8). Catalysed by phosphate acetyltransferase: pta (I8T81_16310).
Enzyme N6-(dihydrolipoyl)lysine => Enzyme N6-(lipoyl)lysine. Enzyme N6-(dihydrolipoyl)lysine + NAD+ <=> Enzyme N6-(lipoyl)lysine + NADH + H+ (R07618, EC 1.8.1.4). Catalysed by dihydrolipoyl dehydrogenase: I8T81_02800, lpdA (I8T81_04050), lpdA (I8T81_10150).
Propanoate <=> Propanoyl phosphate. ATP + Propanoate <=> ADP + Propanoyl phosphate (R01353, EC 2.7.2.1). Catalysed by acetate kinase: I8T81_16305.
Propenoyl-CoA => Propanoyl-CoA. Propanoyl-CoA + NADP+ <=> Propenoyl-CoA + NADPH + H+ (R00919, EC 1.3.1.-). Catalysed by acrylyl-CoA reductase (NADPH): I8T81_15355.
3-Oxopropanoate <=> beta-Alanine. L-Alanine + 3-Oxopropanoate <=> Pyruvate + beta-Alanine (R00907, EC 2.6.1.18). Catalysed by beta-alanine--pyruvate transaminase: I8T81_06410.
beta-Alanine <=> 3-Oxopropanoate. beta-Alanine + 2-Oxoglutarate <=> 3-Oxopropanoate + L-Glutamate (R00908, EC 2.6.1.19). Catalysed by 4-aminobutyrate aminotransferase: gabT (I8T81_01165); 4-aminobutyrate aminotransferase / (S)-3-amino-2-methylpropionate transaminase / 5-aminovalerate transaminase: I8T81_12445.
Acetyl-CoA => Malonyl-CoA. ATP + Acetyl-CoA + HCO3- <=> ADP + Orthophosphate + Malonyl-CoA (R00742, EC 6.4.1.2). Catalysed by acetyl-CoA carboxylase, biotin carboxylase subunit: accC (I8T81_07645); acetyl-CoA carboxylase carboxyl transferase subunit alpha: I8T81_15795; acetyl-CoA carboxylase carboxyl transferase subunit beta: I8T81_03165; acetyl-CoA carboxylase biotin carboxyl carrier protein: accB (I8T81_07650); acetyl-CoA/propionyl-CoA/long-chain acyl-CoA carboxylase, biotin carboxylase, biotin carboxyl carrier protein: I8T81_12350.
(S)-Methylmalonate semialdehyde => Propanoyl-CoA. (S)-Methylmalonate semialdehyde + CoA + NAD+ <=> Propanoyl-CoA + CO2 + NADH + H+ (R00935, EC 1.2.1.27). Catalysed by malonate-semialdehyde dehydrogenase (acetylating) / methylmalonate-semialdehyde dehydrogenase: I8T81_06415, I8T81_08485, I8T81_18185.
Succinate <=> Succinyl-CoA. ATP + Succinate + CoA <=> ADP + Orthophosphate + Succinyl-CoA (R00405, EC 6.2.1.5). Catalysed by succinyl-CoA synthetase alpha subunit: sucD (I8T81_04060); succinyl-CoA synthetase beta subunit: sucC (I8T81_04055).

[Modules complete in this genome]
Methylcitrate cycle (M00982)
